(R)-mevalonate biosynthesis in Galleria mellonella

Class: Metabolic intermediate biosynthesis. Proteins placed by automatic annotation (unreviewed entries).

Sub-pathway: (R)-mevalonate from acetyl-CoA
Step 2 of 3: hydroxymethylglutaryl-CoA synthase (EC 2.3.3.10). Genes: LOC113521602 (A0A6J1X1H7)
  acetoacetyl-CoA + acetyl-CoA + H2O = (3S)-3-hydroxy-3-methylglutaryl-CoA + CoA + H(+) [RHEA:10188]
Step 3 of 3: hydroxymethylglutaryl-CoA reductase (NADPH) (EC 1.1.1.34). Genes: LOC113515794 (A0A6J1WTQ4)
  (R)-mevalonate + 2 NADP(+) + CoA = (3S)-3-hydroxy-3-methylglutaryl-CoA + 2 NADPH + 2 H(+) [RHEA:15989]
